Organism: Davidia involucrata
Source: MapMan bin assignment (PLAZA 5.0)

Genes assigned to this bin (1):
- Dinv10985

MapMan bin: Amino acid metabolism > degradation > arginine > urease
Identifier: 4.2.1.2
Parent bin: Amino acid metabolism > degradation > arginine
